Organism: Stemphylium lycopersici. Proteins placed by automatic annotation (unreviewed entries).

Member: sulfate adenylyltransferase (EC 2.7.7.4); adenylyl-sulfate kinase (EC 2.7.1.25). Genes: MET3 (DDE83_007353, A0A364MW84)
  sulfate + ATP + H(+) = adenosine 5'-phosphosulfate + diphosphate [RHEA:18133]
  adenosine 5'-phosphosulfate + ATP = 3'-phosphoadenylyl sulfate + ADP + H(+) [RHEA:24152]

Pathway: sulfate assimilation (sulfur metabolism) in Stemphylium lycopersici.
